L-isoleucine biosynthesis in Exiguobacterium oxidotolerans

Class: Amino-acid biosynthesis. Proteins placed by automatic annotation (unreviewed entries).

Sub-pathway: L-isoleucine from 2-oxobutanoate
Step 4 of 4: branched-chain-amino-acid transaminase (EC 2.6.1.42). Genes: ilvE (EXIGUO9Y_370080, A0A653IGE8)
  L-leucine + 2-oxoglutarate = 4-methyl-2-oxopentanoate + L-glutamate [RHEA:18321]
  L-isoleucine + 2-oxoglutarate = (S)-3-methyl-2-oxopentanoate + L-glutamate [RHEA:24801]
  L-valine + 2-oxoglutarate = 3-methyl-2-oxobutanoate + L-glutamate [RHEA:24813]
